Streptomycin biosynthesis - Hymenobacter oligotrophus
KEGG pathway hyh00521
Organism: Hymenobacter oligotrophus (Prokaryotes > Bacteria > Bacteroidota > Hymenobacter)
Projected from a reference pathway through KEGG orthologs, so not all of it need apply to this organism.
Class: Metabolism > Biosynthesis of other secondary metabolites

dTDP-L-Rha biosynthesis, Glc-1P => dTDP-L-Rha (module M00793, complete in this genome):
(1) D-Glucose 1-phosphate => dTDP-glucose. dTTP + D-Glucose 1-phosphate <=> Diphosphate + dTDP-glucose (R02328, EC 2.7.7.24). Catalysed by glucose-1-phosphate thymidylyltransferase: D3Y59_10760, rfbA (D3Y59_14155), D3Y59_14670.
(2) dTDP-glucose => dTDP-4-oxo-6-deoxy-D-glucose. dTDP-glucose <=> dTDP-4-oxo-6-deoxy-D-glucose + H2O (R06513, EC 4.2.1.46). Catalysed by dTDP-glucose 4,6-dehydratase: D3Y59_09145, rfbB (D3Y59_14145).
(3) dTDP-4-oxo-6-deoxy-D-glucose <=> dTDP-4-dehydro-beta-L-rhamnose (R06514, EC 5.1.3.13). Catalysed by dTDP-4-dehydrorhamnose 3,5-epimerase: rfbC (D3Y59_07370), rfbC (D3Y59_11200).
(4) dTDP-4-dehydro-beta-L-rhamnose => dTDP-L-rhamnose. dTDP-L-rhamnose + NADP+ <=> dTDP-4-dehydro-beta-L-rhamnose + NADPH + H+ (R02777, EC 1.1.1.133). Catalysed by dTDP-4-dehydrorhamnose reductase: D3Y59_16920.

Further reactions:
- D-Glucose 1-phosphate <=> D-Glucose 6-phosphate (R08639, EC 5.4.2.2). Catalysed by phosphoglucomutase: D3Y59_01935.
- 1D-myo-Inositol 3-phosphate => myo-Inositol. 1D-myo-Inositol 3-phosphate + H2O <=> myo-Inositol + Orthophosphate (R01187, EC 3.1.3.25). Catalysed by myo-inositol-1(or 4)-monophosphatase: D3Y59_13420.

Modules complete in this genome:
- dTDP-L-Rha biosynthesis, Glc-1P => dTDP-L-Rha (M00793)
